C5-Branched dibasic acid metabolism in Hydra magnipapillata
Subsystem of Path2Models BMID000000142018, a genome-scale metabolic model of Hydra magnipapillata. It holds 1 reaction and 1 gene.
The model assigns no subsystems; reactions are grouped by the KEGG pathway of their KEGG reaction, so a group may be only a fragment of its pathway. Arrows are two-way because the pipeline did not curate directions.

reaction | equation | compartment | EC | gene rule | PMID
MNXR392_i: pyruvate:pyruvate acetaldehydetransferase (decarboxylating) | H(+) + 2 pyruvate <=> CO(2) + 2-acetyllactate | intracellular | 2.2.1.6, 4.1.3.18 | 100199687 | -